# Protein biosynthesis > mRNA quality control > NMD Nonsense-Mediated Decay > SMG1C protein kinase complex

Organism: Triticum dicoccoides
Source: MapMan bin assignment (PLAZA 5.0)

Protein biosynthesis > mRNA quality control > NMD Nonsense-Mediated Decay > SMG1C protein kinase complex > kinase component SMG1 (3):
TRIDC4BG010630, TRIDC4AG038710-72141, TRIDC4AG038710-17776

Protein biosynthesis > mRNA quality control > NMD Nonsense-Mediated Decay > SMG1C protein kinase complex > component SMG8 (2):
- LOC119325043 (uncharacterized LOC119325043)
- LOC119316162 (uncharacterized LOC119316162)

Protein biosynthesis > mRNA quality control > NMD Nonsense-Mediated Decay > SMG1C protein kinase complex > component SMG9 (2):
- TRIDC4AG066030
- TRIDC7AG004290

Identifier: 17.3.2.2
Parent bin: Protein biosynthesis > mRNA quality control > NMD Nonsense-Mediated Decay
Child terms with annotated genes: Protein biosynthesis > mRNA quality control > NMD Nonsense-Mediated Decay > SMG1C protein kinase complex > kinase component SMG1 (3); Protein biosynthesis > mRNA quality control > NMD Nonsense-Mediated Decay > SMG1C protein kinase complex > component SMG8 (2); Protein biosynthesis > mRNA quality control > NMD Nonsense-Mediated Decay > SMG1C protein kinase complex > component SMG9 (2)
